Aromatic Acid Breakdown in Roseomonas aerilata DSM 19363
Subsystem of EMBL GEMs Roseomonas aerilata DSM 19363, a genome-scale metabolic model of Roseomonas aerilata DSM 19363. It holds 3 reactions and 4 genes.
The model file names no subsystems; reactions are grouped by the subsystem or pathway that their identifiers have in BiGG, VMH, KEGG or MetaCyc, so a group may be only a fragment of its pathway.

- H+ [periplasm] + 3 Hydroxyphenylacetic acid [periplasm] → H+ [cytosol] + 3 Hydroxyphenylacetic acid [cytosol]. HPA permease, encoded by WP_043835836.1 or WP_052402183.1.
- H+ + NADH + O2 + 3 Hydroxyphenylacetic acid → H2O + NAD+ + 3-4-Dihydroxyphenylacetate in the cytosol. HPA monooxygenase (EC 1.14.14.9), no gene assigned.
- Phenylacetic acid [extracellular space] ⇌ Phenylacetic acid [periplasm]. Phenylacetic acid transport via outer membrane porin, encoded by WP_043829571.1 or WP_043830633.1.

Genes: WP_043835836.1, WP_052402183.1, WP_043829571.1, WP_043830633.1